Organism: Mus musculus (translated from human by orthology)

Regulation collected from pathway and interaction resources:
- Foxp3 (Forkhead box protein P3) regulates transcription of [this gene product] [HTRIdb; PMID 20554955]

Target: Lrit1
Identifier: Q8K099
Protein name: Leucine-rich repeat, immunoglobulin-like domain and transmembrane domain-containing protein 1